AGORA2 Brachyspira aalborgi PC3714II: Histidine metabolism
Organism: Brachyspira aalborgi PC3714II
10 reactions and 10 genes.

1. ATP phosphoribosyltransferase, EC 2.4.2.17
   ATP + 5-Phospho-alpha-D-ribose 1-diphosphate => Diphosphate + 1-(5-Phosphoribosyl)-ATP  (cytosol)
   Genes: Brachyspira_aalborgi_PC3714II__.RAST.CDS.1707 or (unknown gene and Brachyspira_aalborgi_PC3714II__.RAST.CDS.255)

2. phosphoribosyl-ATP pyrophosphatase, EC 3.6.1.31
   H2O + 1-(5-Phosphoribosyl)-ATP => H+ + Diphosphate + 1-(5-Phosphoribosyl)-AMP  (cytosol)
   Genes: Brachyspira_aalborgi_PC3714II__.RAST.CDS.2200 and Brachyspira_aalborgi_PC3714II__.RAST.CDS.2200

3. phosphoribosyl-AMP cyclohydrolase, EC 3.5.4.19
   H2O + 1-(5-Phosphoribosyl)-AMP => 1-(5-Phosphoribosyl)-5-[(5-phosphoribosylamino)methylideneamino]imidazole-4-carboxamide  (cytosol)
   Genes: Brachyspira_aalborgi_PC3714II__.RAST.CDS.2200 and Brachyspira_aalborgi_PC3714II__.RAST.CDS.2200

4. 1-(5-phosphoribosyl)-5-[(5-phosphoribosylamino)methylideneamino)imidazole-4-carboxamide isomerase, EC 5.3.1.16
   1-(5-Phosphoribosyl)-5-[(5-phosphoribosylamino)methylideneamino]imidazole-4-carboxamide <=> 5-[(5-phospho-1-deoxyribulos-1-ylamino)methylideneamino]-1-(5-phosphoribosyl)imidazole-4-carboxamide  (cytosol)
   Genes: Brachyspira_aalborgi_PC3714II__.RAST.CDS.2198

5. Imidazole-glycerol-3-phosphate synthase, EC 2.4.2.-
   L-glutamine + 5-[(5-phospho-1-deoxyribulos-1-ylamino)methylideneamino]-1-(5-phosphoribosyl)imidazole-4-carboxamide => 5-Amino-1-(5-Phospho-D-ribosyl)imidazole-4-carboxamide + D-erythro-1-(Imidazol-4-yl)glycerol 3-phosphate + L-glutamate + H+  (cytosol)
   Genes: Brachyspira_aalborgi_PC3714II__.RAST.CDS.2199 and Brachyspira_aalborgi_PC3714II__.RAST.CDS.2197

6. imidazoleglycerol-phosphate dehydratase, EC 4.2.1.19
   D-erythro-1-(Imidazol-4-yl)glycerol 3-phosphate => H2O + 3-(Imidazol-4-yl)-2-oxopropyl phosphate  (cytosol)
   Genes: Brachyspira_aalborgi_PC3714II__.RAST.CDS.2196

7. Histidinol-phosphate aminotransferase (EC 2.6.1.9)
   2-Oxoglutarate + L-Histidinol phosphate <=> L-glutamate + 3-(Imidazol-4-yl)-2-oxopropyl phosphate  (cytosol)
   Genes: unknown gene and Brachyspira_aalborgi_PC3714II__.RAST.CDS.2195

8. histidinol-phosphatase, EC 3.1.3.15
   H2O + L-Histidinol phosphate => L-Histidinol + phosphate  (cytosol)
   Genes: Brachyspira_aalborgi_PC3714II__.RAST.CDS.2598

9. L-histidinol:NAD+ oxidoreductase
   L-Histidinol + NAD+ <=> H+ + L-Histidinal + NADH  (cytosol)
   Genes: Brachyspira_aalborgi_PC3714II__.RAST.CDS.1706

10. L-histidinal:NAD+ oxidoreductase
   H2O + L-Histidinal + NAD+ => 2 H+ + L-histidine + NADH  (cytosol)
   Genes: Brachyspira_aalborgi_PC3714II__.RAST.CDS.1706